A KEGG organism pathway
Organism: Prevotella multiformis (Prokaryotes > Bacteria > Bacteroidota > Prevotella)
Genes are placed on KEGG's reference pathway by orthology. The organism may not use every step.
Only part of this genome's gene assignments is listed here.

Reactions
  L-Glutamate <=> Ammonia + 2-Oxoglutarate. L-Glutamate + NADP+ + H2O <=> 2-Oxoglutarate + Ammonia + NADPH + H+ (R00248, EC 1.4.1.13, 1.4.1.4). Catalysed by glutamate dehydrogenase (NADP+): gdhA (J4864_10070); glutamate synthase (NADPH) small chain: J4864_08035.
  L-Glutamine + 2-Oxoglutarate => L-Glutamate. 2 L-Glutamate + NADP+ <=> L-Glutamine + 2-Oxoglutarate + NADPH + H+ (R00114, EC 1.4.1.13). Catalysed by glutamate synthase (NADPH) small chain: J4864_08035.
  L-Glutamate => L-Glutamine. ATP + L-Glutamate + Ammonia <=> ADP + Orthophosphate + L-Glutamine (R00253, EC 6.3.1.2). Catalysed by glutamine synthetase: J4864_01090, J4864_04265.
  L-Glutamine => Ammonia + L-Glutamate. L-Glutamine + H2O <=> L-Glutamate + Ammonia (R00256, EC 6.3.5.5). Catalysed by carbamoyl-phosphate synthase large subunit: carB (J4864_02420); carbamoyl-phosphate synthase small subunit: carA (J4864_02425).
  L-Glutamine => Carbamoyl phosphate. 2 ATP + L-Glutamine + HCO3- + H2O <=> 2 ADP + Orthophosphate + L-Glutamate + Carbamoyl phosphate (R00575, EC 6.3.5.5). Catalysed by carbamoyl-phosphate synthase large subunit: carB; carbamoyl-phosphate synthase small subunit: carA.
  L-Glutamine => D-Glucosamine 6-phosphate. L-Glutamine + D-Fructose 6-phosphate <=> L-Glutamate + D-Glucosamine 6-phosphate (R00768, EC 2.6.1.16). Catalysed by glutamine---fructose-6-phosphate transaminase (isomerizing): glmS (J4864_02435).
  L-Glutamine => 5-Phosphoribosylamine. 5-Phosphoribosylamine + Diphosphate + L-Glutamate <=> L-Glutamine + 5-Phospho-alpha-D-ribose 1-diphosphate + H2O (R01072, EC 2.4.2.14). Catalysed by amidophosphoribosyltransferase: J4864_02430.
  L-Aspartate <=> Oxaloacetate. L-Aspartate + 2-Oxoglutarate <=> Oxaloacetate + L-Glutamate (R00355, EC 2.6.1.1). Catalysed by aspartate aminotransferase: J4864_09085, J4864_11025.
  L-Aspartate => Oxaloacetate. L-Aspartate + H2O + Oxygen <=> Oxaloacetate + Ammonia + Hydrogen peroxide (R00357, EC 1.4.3.16). Catalysed by L-aspartate oxidase: nadB (J4864_08140).
  L-Aspartate => L-Asparagine. ATP + L-Aspartate + Ammonia <=> AMP + Diphosphate + L-Asparagine (R00483, EC 6.3.1.1). Catalysed by aspartate--ammonia ligase: J4864_00795.
  L-Asparagine => L-Aspartate. L-Asparagine + H2O <=> L-Aspartate + Ammonia (R00485, EC 3.5.1.1). Catalysed by L-asparaginase: J4864_04495, J4864_11635.
  L-Aspartate => Fumarate. L-Aspartate <=> Fumarate + Ammonia (R00490, EC 4.3.1.1). Catalysed by aspartate ammonia-lyase: aspA (J4864_04485).
  L-Aspartate => N6-(1,2-Dicarboxyethyl)-AMP. GTP + IMP + L-Aspartate <=> GDP + Orthophosphate + N6-(1,2-Dicarboxyethyl)-AMP (R01135, EC 6.3.4.4). Catalysed by adenylosuccinate synthase: J4864_01765.
  N6-(1,2-Dicarboxyethyl)-AMP => Fumarate. N6-(1,2-Dicarboxyethyl)-AMP <=> Fumarate + AMP (R01083, EC 4.3.2.2). Catalysed by adenylosuccinate lyase: purB (J4864_00210).
  L-Aspartate => N-Carbamoyl-L-aspartate. Carbamoyl phosphate + L-Aspartate <=> Orthophosphate + N-Carbamoyl-L-aspartate (R01397, EC 2.1.3.2). Catalysed by aspartate carbamoyltransferase catalytic subunit: pyrB (J4864_10830).

This pathway is Alanine, aspartate and glutamate metabolism - Prevotella multiformis.
KEGG pathway pmuf00250
Class: Metabolism > Amino acid metabolism
